Organism: Brachyspira pilosicoli P43/6/78. Proteins placed by automatic annotation (unreviewed entries).

Sub-pathway: dUMP from dCTP (dUTP route)
Step 2 of 2: dUTP diphosphatase (EC 3.6.1.23). Genes: dut (BPP43_02710, A0A3B6VJ82)
  dUTP + H2O = dUMP + diphosphate + H(+) [RHEA:10248]

Pathway: dUMP biosynthesis (pyrimidine metabolism) in Brachyspira pilosicoli P43/6/78.
